MapMan bin: Cell cycle organisation > DNA replication > preinitiation > MCM replicative DNA helicase complex > component MCM3
Species: Digitaria exilis
Database: MapMan bin assignment (PLAZA 5.0)
Identifier: 13.2.1.2.2
Parent bin: Cell cycle organisation > DNA replication > preinitiation > MCM replicative DNA helicase complex

Genes assigned to this bin (2):
- Dexi3A01G0021060
- Dexi3B01G0021620
